Valine, leucine and isoleucine degradation - Virgibacillus halodenitrificans
KEGG pathway vhl00280
Organism: Virgibacillus halodenitrificans (Prokaryotes > Bacteria > Bacilli > Virgibacillus)
Projected from a reference pathway through KEGG orthologs, so not all of it need apply to this organism.
Class: Metabolism > Amino acid metabolism

Leucine degradation, leucine => acetoacetate + acetyl-CoA (module M00036, partly present):
1. L-Leucine <=> 4-Methyl-2-oxopentanoate. L-Leucine + 2-Oxoglutarate <=> 4-Methyl-2-oxopentanoate + L-Glutamate (R01090, EC 2.6.1.42). Catalysed by branched-chain amino acid aminotransferase: BME96_03785.
2. 4-Methyl-2-oxopentanoate + Enzyme N6-(lipoyl)lysine => [Dihydrolipoyllysine-residue (2-methylpropanoyl)transferase] S-(3-methylbutanoyl)dihydrolipoyllysine. 4-Methyl-2-oxopentanoate + Thiamin diphosphate <=> 3-Methyl-1-hydroxybutyl-ThPP + CO2 (R07601, EC 1.2.4.4). Catalysed by 2-oxoisovalerate dehydrogenase E1 component subunit alpha: BME96_09310; 2-oxoisovalerate dehydrogenase E1 component subunit beta: BME96_09315. Then: 3-Methyl-1-hydroxybutyl-ThPP + Enzyme N6-(lipoyl)lysine <=> [Dihydrolipoyllysine-residue (2-methylpropanoyl)transferase] S-(3-methylbutanoyl)dihydrolipoyllysine + Thiamin diphosphate (R07602, EC 1.2.4.4). Catalysed by 2-oxoisovalerate dehydrogenase E1 component subunit alpha: BME96_09310; 2-oxoisovalerate dehydrogenase E1 component subunit beta: BME96_09315.
3. [Dihydrolipoyllysine-residue (2-methylpropanoyl)transferase] S-(3-methylbutanoyl)dihydrolipoyllysine => 3-Methylbutanoyl-CoA + Enzyme N6-(dihydrolipoyl)lysine. 3-Methylbutanoyl-CoA + Enzyme N6-(dihydrolipoyl)lysine <=> CoA + [Dihydrolipoyllysine-residue (2-methylpropanoyl)transferase] S-(3-methylbutanoyl)dihydrolipoyllysine (R04097, EC 2.3.1.168). Catalysed by 2-oxoisovalerate dehydrogenase E2 component (dihydrolipoyl transacylase): BME96_09320.
4. Enzyme N6-(dihydrolipoyl)lysine => Enzyme N6-(lipoyl)lysine. Enzyme N6-(dihydrolipoyl)lysine + NAD+ <=> Enzyme N6-(lipoyl)lysine + NADH + H+ (R07618, EC 1.8.1.4). Catalysed by dihydrolipoyl dehydrogenase: BME96_09305, BME96_11465.
5. From the product of step 3: 3-Methylbutanoyl-CoA => 3-Methylcrotonyl-CoA. Reaction R04095. No gene is listed for this step.
6. 3-Methylcrotonyl-CoA => 3-Methylglutaconyl-CoA. Reaction R04138. No gene is listed for this step.
7. 3-Methylglutaconyl-CoA <=> (S)-3-Hydroxy-3-methylglutaryl-CoA. Reaction R02085. No gene is listed for this step.
8. (S)-3-Hydroxy-3-methylglutaryl-CoA => Acetoacetate. (S)-3-Hydroxy-3-methylglutaryl-CoA <=> Acetyl-CoA + Acetoacetate (R01360, EC 4.1.3.4). Catalysed by hydroxymethylglutaryl-CoA lyase: BME96_17955.

Further reactions:
  Propanoyl-CoA => (S)-Methylmalonyl-CoA. ATP + Propanoyl-CoA + HCO3- <=> ADP + Orthophosphate + (S)-Methylmalonyl-CoA (R01859, EC 6.4.1.3). Catalysed by propionyl-CoA carboxylase beta subunit: BME96_09345.
  (R)-Methylmalonyl-CoA <=> Succinyl-CoA (R00833, EC 5.4.99.2). Catalysed by methylmalonyl-CoA mutase, N-terminal domain: BME96_09335; methylmalonyl-CoA mutase, C-terminal domain: BME96_09340.
  L-Leucine <=> 4-Methyl-2-oxopentanoate. L-Leucine + H2O + NAD+ <=> 4-Methyl-2-oxopentanoate + Ammonia + NADH + H+ (R01088, EC 1.4.1.9). Catalysed by leucine dehydrogenase: BME96_09295.
  3-Methyl-2-oxobutanoic acid + Thiamin diphosphate => 2-Methyl-1-hydroxypropyl-ThPP. 3-Methyl-2-oxobutanoic acid + Thiamin diphosphate <=> 2-Methyl-1-hydroxypropyl-ThPP + CO2 (R07599, EC 1.2.4.4). Catalysed by 2-oxoisovalerate dehydrogenase E1 component subunit alpha: BME96_09310; 2-oxoisovalerate dehydrogenase E1 component subunit beta: BME96_09315.
  2-Methyl-1-hydroxypropyl-ThPP + Enzyme N6-(lipoyl)lysine <=> [Dihydrolipoyllysine-residue (2-methylpropanoyl)transferase] S-(2-methylpropanoyl)dihydrolipoyllysine + Thiamin diphosphate (R07600, EC 1.2.4.4). Catalysed by 2-oxoisovalerate dehydrogenase E1 component subunit alpha: BME96_09310; 2-oxoisovalerate dehydrogenase E1 component subunit beta: BME96_09315.
  (S)-3-Methyl-2-oxopentanoic acid + Thiamin diphosphate => 2-Methyl-1-hydroxybutyl-ThPP. (S)-3-Methyl-2-oxopentanoic acid + Thiamin diphosphate <=> 2-Methyl-1-hydroxybutyl-ThPP + CO2 (R07603, EC 1.2.4.4). Catalysed by 2-oxoisovalerate dehydrogenase E1 component subunit alpha: BME96_09310; 2-oxoisovalerate dehydrogenase E1 component subunit beta: BME96_09315.
  Enzyme N6-(lipoyl)lysine + 2-Methyl-1-hydroxybutyl-ThPP => [Dihydrolipoyllysine-residue (2-methylpropanoyl)transferase] S-(2-methylbutanoyl)dihydrolipoyllysine + Thiamin diphosphate. 2-Methyl-1-hydroxybutyl-ThPP + Enzyme N6-(lipoyl)lysine <=> [Dihydrolipoyllysine-residue (2-methylpropanoyl)transferase] S-(2-methylbutanoyl)dihydrolipoyllysine + Thiamin diphosphate (R07604, EC 1.2.4.4). Catalysed by 2-oxoisovalerate dehydrogenase E1 component subunit alpha: BME96_09310; 2-oxoisovalerate dehydrogenase E1 component subunit beta: BME96_09315.
  [Dihydrolipoyllysine-residue (2-methylpropanoyl)transferase] S-(2-methylbutanoyl)dihydrolipoyllysine => (S)-2-Methylbutanoyl-CoA + Enzyme N6-(dihydrolipoyl)lysine. (S)-2-Methylbutanoyl-CoA + Enzyme N6-(dihydrolipoyl)lysine <=> CoA + [Dihydrolipoyllysine-residue (2-methylpropanoyl)transferase] S-(2-methylbutanoyl)dihydrolipoyllysine (R03174, EC 2.3.1.168). Catalysed by 2-oxoisovalerate dehydrogenase E2 component (dihydrolipoyl transacylase): BME96_09320.
  (S)-2-Methylbutanoyl-CoA => 2-Methylbut-2-enoyl-CoA. (S)-2-Methylbutanoyl-CoA + Acceptor <=> 2-Methylbut-2-enoyl-CoA + Reduced acceptor (R03172, EC 1.3.8.1). Catalysed by butyryl-CoA dehydrogenase: BME96_16960.
  2-Methylacetoacetyl-CoA => Propanoyl-CoA + Acetyl-CoA. Propanoyl-CoA + Acetyl-CoA <=> CoA + 2-Methylacetoacetyl-CoA (R00927, EC 2.3.1.16). Catalysed by acetyl-CoA acyltransferase: BME96_02225, BME96_12735.
  Acetyl-CoA <=> Acetoacetyl-CoA. 2 Acetyl-CoA <=> CoA + Acetoacetyl-CoA (R00238, EC 2.3.1.16, 2.3.1.9). Catalysed by acetyl-CoA C-acetyltransferase: BME96_16975; acetyl-CoA acyltransferase: BME96_02225, BME96_12735.
  Acetyl-CoA + Acetoacetyl-CoA => (S)-3-Hydroxy-3-methylglutaryl-CoA. (S)-3-Hydroxy-3-methylglutaryl-CoA + CoA <=> Acetyl-CoA + H2O + Acetoacetyl-CoA (R01978, EC 2.3.3.10). Catalysed by hydroxymethylglutaryl-CoA synthase: BME96_00150.
  [Dihydrolipoyllysine-residue (2-methylpropanoyl)transferase] S-(2-methylpropanoyl)dihydrolipoyllysine => 2-Methylpropanoyl-CoA + Enzyme N6-(dihydrolipoyl)lysine. 2-Methylpropanoyl-CoA + Enzyme N6-(dihydrolipoyl)lysine <=> CoA + [Dihydrolipoyllysine-residue (2-methylpropanoyl)transferase] S-(2-methylpropanoyl)dihydrolipoyllysine (R02662, EC 2.3.1.168). Catalysed by 2-oxoisovalerate dehydrogenase E2 component (dihydrolipoyl transacylase): BME96_09320.
  2-Methylpropanoyl-CoA => 2-Methylprop-2-enoyl-CoA. 2-Methylpropanoyl-CoA + Acceptor <=> 2-Methylprop-2-enoyl-CoA + Reduced acceptor (R02661, EC 1.3.8.1). Catalysed by butyryl-CoA dehydrogenase: BME96_16960.
  (S)-Methylmalonate semialdehyde => Methylmalonate. (S)-Methylmalonate semialdehyde + NAD+ + H2O <=> Methylmalonate + NADH + H+ (R03869, EC 1.2.1.3). Catalysed by aldehyde dehydrogenase (NAD+): BME96_06210, BME96_06500, BME96_09365, BME96_12005, BME96_15645.
  Acetoacetate <=> Acetoacetyl-CoA. Succinyl-CoA + Acetoacetate <=> Succinate + Acetoacetyl-CoA (R00410, EC 2.8.3.5). Catalysed by 3-oxoacid CoA-transferase subunit A: BME96_13225; 3-oxoacid CoA-transferase subunit B: BME96_13220.
  Acetoacetate => Acetoacetyl-CoA. ATP + Acetoacetate + CoA <=> AMP + Diphosphate + Acetoacetyl-CoA (R01357, EC 6.2.1.16). Catalysed by acetoacetyl-CoA synthetase: BME96_01635.
  L-Valine <=> 3-Methyl-2-oxobutanoic acid. L-Valine + 2-Oxoglutarate <=> 3-Methyl-2-oxobutanoic acid + L-Glutamate (R01214, EC 2.6.1.42). Catalysed by branched-chain amino acid aminotransferase: BME96_03785.
  L-Valine <=> 3-Methyl-2-oxobutanoic acid. L-Valine + H2O + NAD+ <=> 3-Methyl-2-oxobutanoic acid + Ammonia + NADH + H+ (R01434, EC 1.4.1.9). Catalysed by leucine dehydrogenase: BME96_09295.
  2-Methyl-3-oxopropanoate => Propanoyl-CoA. 2-Methyl-3-oxopropanoate + CoA + NAD+ <=> Propanoyl-CoA + CO2 + NADH + H+ (R00922, EC 1.2.1.27). Catalysed by malonate-semialdehyde dehydrogenase (acetylating) / methylmalonate-semialdehyde dehydrogenase: BME96_14705.
  L-Isoleucine <=> (S)-3-Methyl-2-oxopentanoic acid. L-Isoleucine + 2-Oxoglutarate <=> (S)-3-Methyl-2-oxopentanoic acid + L-Glutamate (R02199, EC 2.6.1.42). Catalysed by branched-chain amino acid aminotransferase: BME96_03785.
  L-3-Aminoisobutanoate <=> (S)-Methylmalonate semialdehyde. L-3-Aminoisobutanoate + 2-Oxoglutarate <=> (S)-Methylmalonate semialdehyde + L-Glutamate (R04188, EC 2.6.1.22). Catalysed by 4-aminobutyrate aminotransferase / (S)-3-amino-2-methylpropionate transaminase / 5-aminovalerate transaminase: BME96_14115.
